Chromatin organisation > post-translational histone modification > histone acetylation > NuA4 histone acetyltransferase complex > module shared with NuA4/SWR1 complexes > component YAF9
Anthoceros agrestis, MapMan bin assignment (PLAZA 5.0)

Identifier: 12.3.1.1.5.2
Parent bin: Chromatin organisation > post-translational histone modification > histone acetylation > NuA4 histone acetyltransferase complex > module shared with NuA4/SWR1 complexes

Genes assigned to this bin (3):
- AagrBONN_evm.TU.Sc2ySwM_368.463
- AagrBONN_evm.TU.Sc2ySwM_344.3312
- AagrBONN_evm.TU.Sc2ySwM_228.2345
